Vibrio cholerae infection - Pseudoalteromonas piratica
KEGG pathway pseo05110
Organism: Pseudoalteromonas piratica (Prokaryotes > Bacteria > other Gammaproteobacteria > Pseudoalteromonas)
Genes are placed on KEGG's reference pathway by orthology. The organism may not use every step.
Class: Human Diseases > Infectious disease: bacterial

Genes:
  OM33_18590: zona occludens toxin-like protein [K10954]
